A KEGG organism pathway
Organism: Allosphingosinicella flava (Prokaryotes > Bacteria > Alphaproteobacteria > Allosphingosinicella)
Genes are placed on KEGG's reference pathway by orthology. The organism may not use every step.

Reaction sequence 1:
Step 1: UDP => dUDP. dUDP + Thioredoxin disulfide + H2O <=> Thioredoxin + UDP (R02018, EC 1.17.4.1). Catalysed by ribonucleoside-diphosphate reductase alpha chain: IC614_07590; ribonucleoside-diphosphate reductase beta chain: IC614_07615.
Step 2: dUDP <=> dUTP. ATP + dUDP <=> ADP + dUTP (R02331, EC 2.7.4.6). Catalysed by nucleoside-diphosphate kinase: ndk (IC614_03420).
Step 3: dUTP => dUMP. dUTP + H2O <=> dUMP + Diphosphate (R02100, EC 3.6.1.23). Catalysed by dUTP diphosphatase: dut (IC614_04955).
Step 4: dUMP => dTMP. dUMP + 5,10-Methylenetetrahydrofolate <=> Dihydrofolate + dTMP (R02101, EC 2.1.1.45). Catalysed by thymidylate synthase: IC614_12025.
Step 5: dTMP => dTDP. ATP + dTMP <=> ADP + dTDP (R02094, EC 2.7.4.9). Catalysed by dTMP kinase: tmk (IC614_03665).
Step 6: dTDP <=> dTTP. ATP + dTDP <=> ADP + dTTP (R02093, EC 2.7.4.6). Catalysed by nucleoside-diphosphate kinase: ndk.

Reaction sequence 2:
Step 1: UMP <=> UDP. ATP + UMP <=> ADP + UDP (R00158, EC 2.7.4.22). Catalysed by uridylate kinase: IC614_03785.
Step 2: UDP <=> UTP. ATP + UDP <=> ADP + UTP (R00156, EC 2.7.4.6). Catalysed by nucleoside-diphosphate kinase: ndk.
Step 3: UTP => CTP. ATP + UTP + Ammonia <=> ADP + Orthophosphate + CTP (R00571, EC 6.3.4.2). Catalysed by CTP synthase: IC614_04585. Alternatively: ATP + UTP + L-Glutamine + H2O <=> ADP + Orthophosphate + CTP + L-Glutamate (R00573, EC 6.3.4.2). Catalysed by CTP synthase: IC614_04585.
Step 4: CTP <=> CDP. ATP + CDP <=> ADP + CTP (R00570, EC 2.7.4.6). Catalysed by nucleoside-diphosphate kinase: ndk.

Reaction sequence 3:
Step 1: ADP => dADP. dADP + Thioredoxin disulfide + H2O <=> Thioredoxin + ADP (R02017, EC 1.17.4.1). Catalysed by ribonucleoside-diphosphate reductase alpha chain: IC614_07590; ribonucleoside-diphosphate reductase beta chain: IC614_07615.
Step 2: dADP => dATP. ATP + dADP <=> ADP + dATP (R01137, EC 2.7.4.6). Catalysed by nucleoside-diphosphate kinase: ndk.
Step 3: New starting compound: GDP => dGDP. dGDP + Thioredoxin disulfide + H2O <=> GDP + Thioredoxin (R02019, EC 1.17.4.1). Catalysed by ribonucleoside-diphosphate reductase alpha chain: IC614_07590; ribonucleoside-diphosphate reductase beta chain: IC614_07615.
Step 4: dGDP => dGTP. ATP + dGDP <=> ADP + dGTP (R01857, EC 2.7.4.6). Catalysed by nucleoside-diphosphate kinase: ndk.
Step 5: New starting compound: CDP => dCDP. dCDP + Thioredoxin disulfide + H2O <=> Thioredoxin + CDP (R02024, EC 1.17.4.1). Catalysed by ribonucleoside-diphosphate reductase alpha chain: IC614_07590; ribonucleoside-diphosphate reductase beta chain: IC614_07615.
Step 6: dCDP <=> dCTP. ATP + dCDP <=> ADP + dCTP (R02326, EC 2.7.4.6). Catalysed by nucleoside-diphosphate kinase: ndk.
Step 7: New starting compound: UDP => dUDP. Reaction R02018 (IC614_07590, IC614_07615), as in step 1 of reaction sequence 1.
Step 8: dUDP <=> dUTP. Reaction R02331 (ndk), as in step 2 of reaction sequence 1.

Reaction sequence 4:
Step 1: L-Glutamine => Carbamoyl phosphate. 2 ATP + L-Glutamine + HCO3- + H2O <=> 2 ADP + Orthophosphate + L-Glutamate + Carbamoyl phosphate (R00575, EC 6.3.5.5). Catalysed by carbamoyl-phosphate synthase large subunit: carB (IC614_03930); carbamoyl-phosphate synthase small subunit: carA (IC614_03940).
Step 2: Carbamoyl phosphate => N-Carbamoyl-L-aspartate. Carbamoyl phosphate + L-Aspartate <=> Orthophosphate + N-Carbamoyl-L-aspartate (R01397, EC 2.1.3.2). Catalysed by aspartate carbamoyltransferase catalytic subunit: IC614_02730.
Step 3: N-Carbamoyl-L-aspartate <=> (S)-Dihydroorotate. (S)-Dihydroorotate + H2O <=> N-Carbamoyl-L-aspartate (R01993, EC 3.5.2.3). Catalysed by dihydroorotase: pyrC (IC614_03540).
Step 4: (S)-Dihydroorotate <=> Orotate. (S)-Dihydroorotate + Quinone <=> Orotate + Hydroquinone (R01868, EC 1.3.5.2). Catalysed by dihydroorotate dehydrogenase: IC614_09995.
Step 5: Orotate + 5-Phospho-alpha-D-ribose 1-diphosphate <=> Orotidine 5'-phosphate. Orotidine 5'-phosphate + Diphosphate <=> Orotate + 5-Phospho-alpha-D-ribose 1-diphosphate (R01870, EC 2.4.2.10). Catalysed by orotate phosphoribosyltransferase: IC614_08555.
Step 6: Orotidine 5'-phosphate => UMP. Orotidine 5'-phosphate <=> UMP + CO2 (R00965, EC 4.1.1.23). Catalysed by orotidine-5'-phosphate decarboxylase: pyrF (IC614_05190).

Further reactions:
UMP => Uridine. UMP + H2O <=> Uridine + Orthophosphate (R00963, EC 3.1.3.5). Catalysed by 5'-nucleotidase: IC614_04865; 5'/3'-nucleotidase: surE (IC614_01995).
dUMP => dUDP. ATP + dUMP <=> ADP + dUDP (R02098, EC 2.7.4.9). Catalysed by dTMP kinase: tmk.
dUMP => Deoxyuridine. dUMP + H2O <=> Deoxyuridine + Orthophosphate (R02102, EC 3.1.3.5). Catalysed by 5'-nucleotidase: IC614_04865; 5'/3'-nucleotidase: surE.
Deoxyuridine => dUMP. ATP + Deoxyuridine <=> ADP + dUMP (R02099, EC 2.7.1.21). Catalysed by thymidine kinase: IC614_10680.
dTMP => Thymidine. dTMP + H2O <=> Thymidine + Orthophosphate (R01569, EC 3.1.3.5). Catalysed by 5'-nucleotidase: IC614_04865; 5'/3'-nucleotidase: surE.
Thymidine => dTMP. ATP + Thymidine <=> ADP + dTMP (R01567, EC 2.7.1.21). Catalysed by thymidine kinase: IC614_10680.
dTTP => dTMP. dTTP + H2O <=> dTMP + Diphosphate (R11323, EC 3.6.1.9, 3.6.1.-). Catalysed by nucleoside triphosphate diphosphatase: mazG (IC614_03635); nucleoside triphosphate pyrophosphatase: maf (IC614_08805), IC614_09390.
UTP => UMP. UTP + H2O <=> UMP + Diphosphate (R00662, EC 3.6.1.9, 3.6.1.-). Catalysed by nucleoside triphosphate diphosphatase: mazG; nucleoside triphosphate pyrophosphatase: maf, IC614_09390.
CTP => CMP. CTP + H2O <=> CMP + Diphosphate (R00515, EC 3.6.1.9, 3.6.1.-). Catalysed by nucleoside triphosphate diphosphatase: mazG; nucleoside triphosphate pyrophosphatase: maf, IC614_09390.
CMP => Cytidine. CMP + H2O <=> Cytidine + Orthophosphate (R00511, EC 3.1.3.5). Catalysed by 5'-nucleotidase: IC614_04865; 5'/3'-nucleotidase: surE.
CMP <=> CDP. ATP + CMP <=> ADP + CDP (R00512, EC 2.7.4.25). Catalysed by CMP/dCMP kinase: IC614_00890.
dCMP => Deoxycytidine. dCMP + H2O <=> Deoxycytidine + Orthophosphate (R01664, EC 3.1.3.5). Catalysed by 5'-nucleotidase: IC614_04865; 5'/3'-nucleotidase: surE.
dCMP <=> dCDP. ATP + dCMP <=> ADP + dCDP (R01665, EC 2.7.4.25). Catalysed by CMP/dCMP kinase: IC614_00890.
2'-Deoxy-5-hydroxymethylcytidine-5'-diphosphate => 2'-Deoxy-5-hydroxymethylcytidine-5'-triphosphate. 2'-Deoxy-5-hydroxymethylcytidine-5'-diphosphate + ATP <=> 2'-Deoxy-5-hydroxymethylcytidine-5'-triphosphate + ADP (R00139, EC 2.7.4.6). Catalysed by nucleoside-diphosphate kinase: ndk.
Deoxycytidine => Deoxyuridine. Deoxycytidine + H2O <=> Deoxyuridine + Ammonia (R02485, EC 3.5.4.5). Catalysed by cytidine deaminase: IC614_08140.
dCTP => dUTP. dCTP + H2O <=> dUTP + Ammonia (R02325, EC 3.5.4.13). Catalysed by dCTP deaminase: IC614_05435.
Cytidine => Uridine. Cytidine + H2O <=> Uridine + Ammonia (R01878, EC 3.5.4.5). Catalysed by cytidine deaminase: IC614_08140.
3'-UMP => Uridine. 3'-UMP + H2O <=> Uridine + Orthophosphate (R01877, EC 3.1.3.6). Catalysed by 5'/3'-nucleotidase: surE.
3'-CMP => Cytidine. 3'-CMP + H2O <=> Cytidine + Orthophosphate (R02370, EC 3.1.3.6). Catalysed by 5'/3'-nucleotidase: surE.

The pathway described above: Pyrimidine metabolism - Allosphingosinicella flava
KEGG pathway sflv00240
Class: Metabolism > Nucleotide metabolism

Modules complete in this genome:
Pyrimidine ribonucleotide biosynthesis, UMP => UDP/UTP,CDP/CTP (M00052)
Deoxyribonucleotide biosynthesis, ADP/GDP/CDP/UDP => dATP/dGTP/dCTP/dUTP (M00053)
Pyrimidine deoxyribonucleotide biosynthesis, UDP => dTTP (M00938)
